guanosine ribonucleotides de novo biosynthesis

Organism: Cannabis sativa Purple Kush
Source: Csativa_pkCyc enzyme list, placed on PMN pathways by enzyme name (computationally predicted pathway/genome database)

Identifier: PWY-7221
Pathway class: Purine Riboucleotide De Novo Biosynthesis
Part of: superpathway of purine nucleotides de novo biosynthesis I; superpathway of guanosine nucleotides de novo biosynthesis I
Linked pathways: IMP -> Inosine-5'-phosphate Biosynthesis; GDP -> guanosine deoxyribonucleotides de novo biosynthesis I; GTP -> guanosine deoxyribonucleotides de novo biosynthesis II
Evidence in the reference record: experimental

Summary (from the reference record of this pathway):
The first purine nucleotide that is synthesized de novo is IMP. IMP is converted to XMP by the enzyme inosine 5'-monophosphate dehydrogenase, and the latter is converted to the first guanosine nucleotide, GMP, by the action of GMP synthetase, an enzyme that can use either glutamine or ammonia as substrate. GMP is phosphorylated to GDP and subsequently to GTP by the enzymes guanylate kinase and nucleoside diphosphate kinase, respectively. In bacterial systems genetic studies indicate that the majority of de novo purine biosynthetic genes are unlinked but may act as a single unit of regulation controlled by the `purR' repressor protein [PMID 2404765].

Reaction steps:
1. IMP + H2O + NAD+ <=> XMP + NADH + H+ (EC 1.1.1.205; IMP-DEHYDROG-RXN)
   enzyme: inosine 5'-monophosphate dehydrogenase, encoded by PK21360.1, PK19149.1
2. XMP + H2O + L-glutamine + ATP => 2 H+ + L-glutamate + GMP + diphosphate + AMP (EC 6.3.5.2; GMP-SYN-GLUT-RXN)
   enzyme: xanthosine-5'-phosphate:L-glutamine amido-ligase (AMP-forming), encoded by PK05520.1
3. ATP + GMP <=> ADP + GDP (EC 2.7.4.8; GUANYL-KIN-RXN)
   enzyme: guanylate kinase, encoded by PK13110.1, PK09186.1
4. ATP + GDP => ADP + GTP (EC 2.7.4.6; GDPKIN-RXN)
   no enzyme is linked to this step in the database

Genes (5): PK21360.1, PK19149.1, PK05520.1, PK13110.1, PK09186.1
